A KEGG organism pathway
Organism: Chionomys nivalis (European snow vole) (Eukaryotes > Animals > Mammals > Rodents)
The steps and any description are KEGG's general ones. This genome's genes are matched to them by orthology.
Only part of this genome's gene assignments is listed here.

Interactions and regulation (reference wiring, genes placed by orthology)
  Tlr3 activates Ticam1.
  Ticam1 activates Traf3.
  Traf3 activates Tbk1.
  Tbk1 activates Irf7 and Irf3 by phosphorylation.
  Irf7 indirectly activates Irf7 and the complex of Irf7 + Irf3.
  The complex of Irf7 + Irf3 activates Crebbp/130888524 [EP300].
  Irf3 indirectly activates Irf3.
  Irf3 activates Crebbp/130888524 [EP300].
  Jak1 activates the complex of Stat2 + Stat1.
  Fadd activates Casp8.
  Casp8 activates Bid.
  Bid activates Bax and Bak1.
  Bak1 indirectly activates 130879326 [CYC].
  130879326 [CYC] indirectly activates Bax.
  130879326 [CYC] activates Casp9.
  Casp9 activates Casp3.
  Tyk2 activates the complex of Stat2 + Stat1.
  Mapk12 group (Mapk12, Mapk11, Mapk14, Mapk13) binds Map2k6 and Mapkapk2.
  Mapkapk2 inhibits Zfp36 by phosphorylation.
  Zfp36 indirectly activates Il6 and Csf2.
  Map2k6 binds Mapkapk2.
  Mapk12 group activates Mapkapk2 by phosphorylation.
  Tradd activates Traf2.
  Traf2 activates Chuk/Ikbkb/Ikbkg.
  Chuk/Ikbkb/Ikbkg phosphorylates Nfkbia.
  Nfkb1/Rela dissociates from Nfkbia.
  The complex of Atg14 + Pik3c3 + Becn1 activates Map1lc3b group (Map1lc3b, Map1lc3a, 130872733 [MAP1LC], 130879334 [MAP1LC]).
  Atg3 activates Map1lc3b group.
  Tp53 induces expression of Cdkn1a.
  Cdkn1a inhibits Cdk4/Cdk6.
  Cdk4/Cdk6 phosphorylates Rb1.
  Rb1 dissociates from E2f1/E2f2/E2f3.
  Gnb1 group (Gnb1, Gnb4, Gnb5, Gng3, Gng4, Gng10, Gng14, Gng12, Gngt1, Gngt2, 130864579 [GNG5], 130876612 [GNG7], 130867342 [GNG10], 130888213 [GNG11]) activates Pik3cg/Pik3r5/Pik3r6 and Hras/Kras/Nras.
  Hras/Kras/Nras activates Raf1.
  Raf1 activates Map2k1 by phosphorylation.
  Map2k1 activates Mapk1/Mapk3 by phosphorylation.
  Mapk1/Mapk3 activates Hif1a and Fos/Jun by phosphorylation.
  Hif1a induces expression of 130875856 [CXCL1_2_3].
  Fos/Jun induces expression of Pdgfb, Angpt2 and 130875856 [CXCL1_2_3].
  Pik3cg/Pik3r5/Pik3r6 indirectly activates Prex1.
  Prex1 activates Rac1.
  Rac1 indirectly activates Mapk8/Mapk10/Mapk9.
  Mapk8/Mapk10/Mapk9 activates Nfkb1/Rela.
  Nfkb1/Rela induces expression of Il6 and 130875856 [CXCL1_2_3].
  Syk activates Hras/Kras/Nras, Pik3ca group (Pik3ca, Pik3cb, Pik3cd, Pik3r2, Pik3r3, Pik3r1) and Plcg2.
  Pik3ca group activates Phosphatidylinositol-3,4,5-trisphosphate.
  Phosphatidylinositol-3,4,5-trisphosphate activates Akt2/Akt3/Akt1.
  Akt2/Akt3/Akt1 indirectly activates Mtor.
  Akt2/Akt3/Akt1 activates Chuk/Ikbkb/Ikbkg by phosphorylation.
  Nfkbia dissociates from Nfkb1/Rela.
  Plcg2 activates D-myo-Inositol 1,4,5-trisphosphate and Diacylglycerol.
  D-myo-Inositol 1,4,5-trisphosphate activates Itpr1/Itpr2.
  Itpr1/Itpr2 activates Calcium cation.
  Calcium cation activates 130873132 [CALM].
  130873132 [CALM] binds Ppp3cb group (Ppp3cb, Ppp3cc, Ppp3ca, Ppp3r1, Ppp3r2).
  Ppp3cb group activates Nfatc1 group (Nfatc1, Nfatc2, Nfatc3, Nfatc4) by dephosphorylation.
  Nfatc1 group induces expression of 130875856 [CXCL1_2_3].
  Plcg1 activates D-myo-Inositol 1,4,5-trisphosphate and Diacylglycerol.
  Map2k4/Map2k7 activates Mapk8/Mapk10/Mapk9.
  Mapk8/Mapk10/Mapk9 activates Fos/Jun by phosphorylation.
  Il6st activates Jak2.
  Jak2 activates Stat3.
  Gsk3b inhibits Ctnnb1 by phosphorylation.
  Ctnnb1 activates Tcf7/Tcf7l2/Lef1.
  Tcf7/Tcf7l2/Lef1 induces expression of Jun, Creb1, Ccnd1 and Myc.

Genes
  Pik3c3 (130886782): phosphatidylinositol 3-kinase [K00914; EC 2.7.1.137]
  Pik3ca (130865845): phosphatidylinositol-4,5-bisphosphate 3-kinase catalytic subunit alpha/beta/delta [K00922; EC 2.7.1.153]
  Pik3cb (130873443): phosphatidylinositol-4,5-bisphosphate 3-kinase catalytic subunit alpha/beta/delta [K00922; EC 2.7.1.153]
  Pik3cd (130883854): phosphatidylinositol-4,5-bisphosphate 3-kinase catalytic subunit alpha/beta/delta [K00922; EC 2.7.1.153]
  Plcg1 (130881242): phosphatidylinositol phospholipase C, gamma-1 [K01116; EC 3.1.4.11]
  Cdk4 (130866236): cyclin-dependent kinase 4 [K02089; EC 2.7.11.22]
  Cdk6 (130875576): cyclin-dependent kinase 6 [K02091; EC 2.7.11.22]
  Ctnnb1 (130873966): catenin beta 1 [K02105]
  Bax (130868963): apoptosis regulator BAX [K02159]
  130873132: calmodulin-1-like [K02183]
  Casp3 (130863228): caspase 3 [K02187; EC 3.4.22.56]
  Fadd (130880741): FAS-associated death domain protein [K02373]
  Nfkb1 (130889425): nuclear factor NF-kappa-B p105 subunit [K02580]
  Tcf7 (130877513): transcription factor 7 [K02620]
  Pik3r2 (130862594): phosphoinositide-3-kinase regulatory subunit alpha/beta/delta [K02649]
  Pik3r3 (130883455): phosphoinositide-3-kinase regulatory subunit alpha/beta/delta [K02649]
  Pik3r1 (130887180): phosphoinositide-3-kinase regulatory subunit alpha/beta/delta [K02649]
  Hras (130879458): GTPase HRas [K02833]
  Rps27a (130875698): ubiquitin-small subunit ribosomal protein S27Ae [K02977]
  130885988: ubiquitin-small subunit ribosomal protein S27Ae [K02977]
  Gsk3b (130871057): glycogen synthase kinase 3 beta [K03083; EC 2.7.11.26]
  Tradd (130863477): tumor necrosis factor receptor type 1-associated DEATH domain protein [K03171]
  Traf2 (130864554): TNF receptor-associated factor 2 [K03173; EC 2.3.2.27]
  Traf3 (130882397): TNF receptor-associated factor 3 [K03174]
  130873656: C-C chemokine receptor type 3 [K04178]
  130873786: C-C chemokine receptor type 5 [K04180]
  Ccr8 (130872397): C-C chemokine receptor type 8 [K04183]
  Gng14 (130863935): guanine nucleotide-binding protein G(I)/G(S)/G(O) subunit gamma-12 [K04347]
  Gng12 (130885117): guanine nucleotide-binding protein G(I)/G(S)/G(O) subunit gamma-12 [K04347]
  Ppp3cb (130884637): serine/threonine-protein phosphatase 2B catalytic subunit [K04348; EC 3.1.3.16]
  Ppp3cc (130884848): serine/threonine-protein phosphatase 2B catalytic subunit [K04348; EC 3.1.3.16]
  Ppp3ca (130889384): serine/threonine-protein phosphatase 2B catalytic subunit [K04348; EC 3.1.3.16]
  Raf1 (130886275): RAF proto-oncogene serine/threonine-protein kinase [K04366; EC 2.7.11.1]
  Map2k1 (130872680): mitogen-activated protein kinase kinase 1 [K04368; EC 2.7.12.2]
  Mapk1 (130870805): mitogen-activated protein kinase 1/3 [K04371; EC 2.7.11.24]
  Mapk3 (130879475): mitogen-activated protein kinase 1/3 [K04371; EC 2.7.11.24]
  Myc (130888735): Myc proto-oncogene protein [K04377]
  Fos (130883146): proto-oncogene protein c-fos [K04379]
  Rac1 (130871553): Ras-related C3 botulinum toxin substrate 1 [K04392]
  Casp8 (130866911): caspase 8 [K04398; EC 3.4.22.61]
  Casp9 (130884252): caspase 9 [K04399; EC 3.4.22.62]
  Map2k4 (130877305): mitogen-activated protein kinase kinase 4 [K04430; EC 2.7.12.2]
  Map2k7 (130871208): mitogen-activated protein kinase kinase 7 [K04431; EC 2.7.12.2]
  Map2k6 (130877181): mitogen-activated protein kinase kinase 6 [K04433; EC 2.7.12.2]
  Mapk8 (130874297): mitogen-activated protein kinase 8/9/10 (c-Jun N-terminal kinase) [K04440; EC 2.7.11.24]
  Mapk10 (130875479): mitogen-activated protein kinase 8/9/10 (c-Jun N-terminal kinase) [K04440; EC 2.7.11.24]
  Mapk9 (130876768): mitogen-activated protein kinase 8/9/10 (c-Jun N-terminal kinase) [K04440; EC 2.7.11.24]
  Mapk12 (130888470): p38 MAP kinase [K04441; EC 2.7.11.24]
  Mapk11 (130888694): p38 MAP kinase [K04441; EC 2.7.11.24]
  Mapk14 (130890476): p38 MAP kinase [K04441; EC 2.7.11.24]
  Mapk13 (130890636): p38 MAP kinase [K04441; EC 2.7.11.24]
  Mapkapk2 (130875174): mitogen-activated protein kinase-activated protein kinase 2 [K04443; EC 2.7.11.1]
  Nfatc1 (130886686): nuclear factor of activated T-cells, cytoplasmic 1 [K04446]
  Jak2 (130879302): Janus kinase 2 [K04447; EC 2.7.10.2]
  Jun (130884233): transcription factor AP-1 [K04448]
  Tp53 (130878343): tumor protein p53 [K04451]
  Akt2 (130862153): RAC serine/threonine-protein kinase [K04456; EC 2.7.11.1]
  Akt3 (130874822): RAC serine/threonine-protein kinase [K04456; EC 2.7.11.1]
  Akt1 (130882484): RAC serine/threonine-protein kinase [K04456; EC 2.7.11.1]
  Chuk (130879371): inhibitor of nuclear factor kappa-B kinase subunit alpha [K04467; EC 2.7.11.10]
  Tcf7l2 (130879157): transcription factor 7-like 2 [K04491]
  Lef1 (130889496): lymphoid enhancer-binding factor 1 [K04492]
  Crebbp (130876871): E1A/CREB-binding protein [K04498; EC 2.3.1.48]
  130888524: E1A/CREB-binding protein [K04498; EC 2.3.1.48]
  Ccnd1 (130880652): G1/S-specific cyclin-D1 [K04503]
  Gnb1 (130883524): guanine nucleotide-binding protein G(I)/G(S)/G(T) subunit beta-1 [K04536]
  Gnb4 (130865890): guanine nucleotide-binding protein subunit beta-4 [K04538]
  Gnb5 (130873764): guanine nucleotide-binding protein subunit beta-5 [K04539]
  Gng3 (130879631): guanine nucleotide-binding protein G(I)/G(S)/G(O) subunit gamma-3 [K04540]
  Gng4 (130885746): guanine nucleotide-binding protein G(I)/G(S)/G(O) subunit gamma-4 [K04541]
  130864579: guanine nucleotide-binding protein G(I)/G(S)/G(O) subunit gamma-5 [K04542]
  130876612: guanine nucleotide-binding protein G(I)/G(S)/G(O) subunit gamma-7 [K04543]
  130867342: guanine nucleotide-binding protein G(I)/G(S)/G(O) subunit gamma-10 [K04545]
  Gng10 (130888047): guanine nucleotide-binding protein G(I)/G(S)/G(O) subunit gamma-10 [K04545]
  130888213: guanine nucleotide-binding protein G(I)/G(S)/G(O) subunit gamma-11 [K04546]
  Gngt1 (130885875): guanine nucleotide-binding protein G(T) subunit gamma-T1 [K04548]
  Gngt2 (130877417): guanine nucleotide-binding protein G(I)/G(S)/G(O) subunit gamma-T2 [K04549]
  Stat3 (130877197): signal transducer and activator of transcription 3 [K04692]
  Bid (130879000): BH3 interacting domain death agonist [K04726]
  Nfkbia (130882516): NF-kappa-B inhibitor alpha [K04734]
  Rela (130880360): transcription factor p65 [K04735]
  Itpr1 (130869356): inositol 1,4,5-triphosphate receptor type 1 [K04958]
  Itpr2 (130888731): inositol 1,4,5-triphosphate receptor type 2 [K04959]
  Il6st (130887343): interleukin 6 signal transducer [K05060]
  Tlr3 (130863018): toll-like receptor 3 [K05401]
  Il6 (130887863): interleukin 6 [K05405]
  Tbk1 (130866445): TANK-binding kinase 1 [K05410; EC 2.7.11.10]
  Irf3 (130868919): interferon regulatory factor 3 [K05411]
  Csf2 (130878606): granulocyte-macrophage colony-stimulating factor [K05427]
  Angpt2 (130862812): angiopoietin 2 [K05466]
  130875856: C-X-C motif chemokine 2 [K05505]
  Src (130881201): tyrosine-protein kinase Src [K05704; EC 2.7.10.2]
  Ticam1 (130875903): toll-like receptor adapter molecule 1 [K05842]
  Lyn (130887933): tyrosine-protein kinase Lyn [K05854; EC 2.7.10.2]
  Syk (130886050): spleen tyrosine kinase [K05855; EC 2.7.10.2]
  Plcg2 (130863547): phosphatidylinositol phospholipase C, gamma-2 [K05859; EC 3.1.4.11]
  Creb1 (130864321): cyclic AMP-responsive element-binding protein 1 [K05870]
  Ppp3r1 (130875918): serine/threonine-protein phosphatase 2B regulatory subunit [K06268]
  Ppp3r2 (130888193): serine/threonine-protein phosphatase 2B regulatory subunit [K06268]
  Rb1 (130884647): retinoblastoma-associated protein [K06618]
  E2f3 (130886126): transcription factor E2F3 [K06620]
  Cdkn1a (130861908): cyclin-dependent kinase inhibitor 1A [K06625]
  Mtor (130883329): serine/threonine-protein kinase mTOR [K07203; EC 2.7.11.1]
  Ikbkb (130862735): inhibitor of nuclear factor kappa-B kinase subunit beta [K07209; EC 2.7.11.10]
  Ikbkg (130867268): inhibitor of nuclear factor kappa-B kinase subunit gamma [K07210]
  Kras (130872316): GTPase KRas [K07827]
  Nras (130889791): GTPase NRas [K07828]
  Hif1a (130882384): hypoxia-inducible factor 1 alpha [K08268]
  Becn1 (130878518): beclin [K08334]
  Atg3 (130871049): ubiquitin-like-conjugating enzyme ATG3 [K08343]
  130879326: cytochrome c-like [K08738]
  Ubc (130871616): ubiquitin B/C [K08770]
  130872891: ubiquitin B/C [K08770]
  Ubb (130877763): ubiquitin B/C [K08770]
  Hck (130881205): hemopoietic cell kinase [K08893; EC 2.7.10.2]
  E2f2 (130883296): transcription factor E2F2 [K09389]
  Irf7 (130880016): interferon regulatory factor 7 [K09447]
  Map1lc3b (130863797): microtubule-associated protein 1 light chain [K10435]
  130872733: microtubule-associated protein 1 light chain [K10435]
  130879334: microtubule-associated protein 1 light chain [K10435]
  Map1lc3a (130881844): microtubule-associated protein 1 light chain [K10435]
  Jak1 (130884198): Janus kinase 1 [K11217; EC 2.7.10.2]
  Tyk2 (130872775): non-receptor tyrosine-protein kinase TYK2 [K11219; EC 2.7.10.2]
  Stat1 (130867068): signal transducer and activator of transcription 1 [K11220]
  Stat2 (130866399): signal transducer and activator of transcription 2 [K11221]
  Ptgs2 (130875034): prostaglandin-endoperoxide synthase 2 [K11987; EC 1.14.99.1]
  Prex1 (130881223): phosphatidylinositol-3,4,5-trisphosphate-dependent Rac exchanger 1 protein [K12365]
  Bak1 (130862445): Bcl-2 homologous antagonist/killer [K14021]
  Zfp36 (130869605): tristetraprolin [K15308]
  Nfatc2 (130881714): nuclear factor of activated T-cells, cytoplasmic 2 [K17332]
  Nfatc3 (130863428): nuclear factor of activated T-cells, cytoplasmic 3 [K17333]
  Nfatc4 (130885326): nuclear factor of activated T-cells, cytoplasmic 4 [K17334]
  Pdgfb (130888555): platelet-derived growth factor subunit B [K17386]
  E2f1 (130881476): transcription factor E2F1 [K17454]
  Atg14 (130885216): beclin 1-associated autophagy-related key regulator [K17889]
  Pik3cg (130882474): phosphatidylinositol-4,5-bisphosphate 3-kinase catalytic subunit gamma [K21289; EC 2.7.1.153]
  Pik3r5 (130877518): phosphoinositide-3-kinase regulatory subunit 5/6 [K21290]
  Pik3r6 (130878021): phosphoinositide-3-kinase regulatory subunit 5/6 [K21290]

The pathway described above: Kaposi sarcoma-associated herpesvirus infection - Chionomys nivalis (European snow vole)
KEGG pathway cnl05167
Class: Human Diseases > Infectious disease: viral
